Glycogen biosynthesis in Kluyveromyces lactis NRRL Y-1140

Class: Glycan biosynthesis. Proteins placed by automatic annotation (unreviewed entries).

Member: glycogen(starch) synthase (EC 2.4.1.11). Genes: KLLA0_F23133g (Q6CIX8)
  [(1->4)-alpha-D-glucosyl](n) + UDP-alpha-D-glucose = [(1->4)-alpha-D-glucosyl](n+1) + UDP + H(+) [RHEA:18549]
